Glycine biosynthesis in Clostridium grantii DSM 8605

Class: Amino-acid biosynthesis. Proteins placed by automatic annotation (unreviewed entries).

Sub-pathway: glycine from L-serine
Step 1 of 1: glycine hydroxymethyltransferase (EC 2.1.2.1). Genes: glyA (SAMN02745207_00963, A0A1M5SIT8)
  (6R)-5,10-methylene-5,6,7,8-tetrahydrofolate + glycine + H2O = (6S)-5,6,7,8-tetrahydrofolate + L-serine [RHEA:15481]
